CTP biosynthesis via de novo pathway in Actinomadura luteofluorescens

Class: Pyrimidine metabolism. Proteins placed by automatic annotation (unreviewed entries).

Sub-pathway: UDP from UMP (UMPK route)
Step 1 of 1: UMP kinase (EC 2.7.4.22). Genes: pyrH (BJY14_001971, A0A7Y9EDV8)
  UMP + ATP = UDP + ADP [RHEA:24400]

Sub-pathway: CTP from UDP
Step 2 of 2: CTP synthase (glutamine hydrolyzing) (EC 6.3.4.2). Genes: pyrG (BJY14_001198, A0A7Y9ED66)
  UTP + L-glutamine + ATP + H2O = CTP + L-glutamate + ADP + phosphate + 2 H(+) [RHEA:26426]
  UTP + NH4(+) + ATP = CTP + ADP + phosphate + 2 H(+) [RHEA:16597]
  L-glutamine + H2O = L-glutamate + NH4(+) [RHEA:15889]
